Phosphatidylethanolamine biosynthesis in Mycolicibacterium gilvum Spyr1

Class: Phospholipid metabolism. Proteins placed by automatic annotation (unreviewed entries).

Sub-pathway: phosphatidylethanolamine from CDP-diacylglycerol
Step 2 of 2: phosphatidylserine decarboxylase (EC 4.1.1.65). Genes: psd (Mspyr1_06280, E6TA61)
  a 1,2-diacyl-sn-glycero-3-phospho-L-serine + H(+) = a 1,2-diacyl-sn-glycero-3-phosphoethanolamine + CO2 [RHEA:20828]
